Novobiocin biosynthesis - Jeotgalibaca arthritidis
KEGG pathway jar00401
Organism: Jeotgalibaca arthritidis (Prokaryotes > Bacteria > Bacilli > Jeotgalibaca)
Projected from a reference pathway through KEGG orthologs, so not all of it need apply to this organism.
Class: Metabolism > Biosynthesis of other secondary metabolites

Reactions:
L-Tyrosine <=> 3-(4-Hydroxyphenyl)pyruvate. L-Tyrosine + 2-Oxoglutarate <=> 3-(4-Hydroxyphenyl)pyruvate + L-Glutamate (R00734, EC 2.6.1.9). Catalysed by histidinol-phosphate aminotransferase: G7057_07750.
Prephenate => 3-(4-Hydroxyphenyl)pyruvate. Prephenate + NAD+ <=> 3-(4-Hydroxyphenyl)pyruvate + CO2 + NADH + H+ (R01728, EC 1.3.1.12). Catalysed by prephenate dehydrogenase: G7057_01540.
